Proqueforti (Penicillium-GEMs): Ac/N-end rule pathway
Organism: Penicillium roqueforti
6 reactions and 2 genes.
The model file names no subsystems; reactions are grouped by the subsystem or pathway that their identifiers have in BiGG, VMH, KEGG or MetaCyc, so a group may be only a fragment of its pathway.

1. no name ENZRXN-24941 (RXN-17861)
   acetyl-CoA + an N-terminal cysteinyl-[protein] → H+ + CoA + an N-terminal Nalpha-acetyl-L-cysteinyl-[protein]  (CCO-CYTOSOL)
   Genes: (PROQFM164_S05g000664) and (LCP9604111_4767)

2. no name ENZRXN-24940 (RXN-17860)
   an N-terminal L-alanyl-[protein] + acetyl-CoA → CoA + H+ + an N-terminal Nalpha-acetyl-L-alanyl-[protein]  (CCO-CYTOSOL)
   Genes: (LCP9604111_4767) and (PROQFM164_S05g000664)

3. no name ENZRXN-24944 (RXN-17864)
   an N-terminal L-threonyl-[protein] + acetyl-CoA → CoA + an N-terminal Nalpha-acetyl-L-threonyl-[protein] + H+  (CCO-CYTOSOL)
   Genes: (LCP9604111_4767) and (PROQFM164_S05g000664)

4. no name ENZRXN-24942 (RXN-17862)
   an N-terminal glycyl-[protein] + acetyl-CoA → CoA + H+ + an N-terminal Nalpha-acetyl-glycyl-[protein]  (CCO-CYTOSOL)
   Genes: (PROQFM164_S05g000664) and (LCP9604111_4767)

5. no name ENZRXN-24943 (RXN-17863)
   acetyl-CoA + an N-terminal L-seryl-[protein] → an N-terminal Nalpha-acetyl-L-seryl-[protein] + H+ + CoA  (CCO-CYTOSOL)
   Genes: (LCP9604111_4767) and (PROQFM164_S05g000664)

6. no name ENZRXN-24939 (RXN-17859)
   acetyl-CoA + an N-terminal L-valyl-[protein] → H+ + CoA + an N-terminal Nalpha-acetyl-L-valyl-[protein]  (CCO-CYTOSOL)
   Genes: (LCP9604111_4767) and (PROQFM164_S05g000664)

Genes: PROQFM164_S05g000664, LCP9604111_4767